# Carbon fixation in photosynthetic organisms - Leucobacter triazinivorans
KEGG pathway ltr00710
Organism: Leucobacter triazinivorans (Prokaryotes > Bacteria > Actinomycetota > Leucobacter)
Projected from a reference pathway through KEGG orthologs, so not all of it need apply to this organism.
Class: Metabolism > Energy metabolism

Reductive pentose phosphate cycle (Calvin cycle) (module M00165, partly present):
1. CO2 + D-Ribulose 1,5-bisphosphate => 3-Phospho-D-glycerate. Reaction R00024. No gene is listed for this step.
2. 3-Phospho-D-glycerate => 3-Phospho-D-glyceroyl phosphate. ATP + 3-Phospho-D-glycerate <=> ADP + 3-Phospho-D-glyceroyl phosphate (R01512, EC 2.7.2.3). Catalysed by phosphoglycerate kinase: EVS81_00870.
3. 3-Phospho-D-glyceroyl phosphate => D-Glyceraldehyde 3-phosphate. D-Glyceraldehyde 3-phosphate + Orthophosphate + NAD+ <=> 3-Phospho-D-glyceroyl phosphate + NADH + H+ (R01061, EC 1.2.1.12). Catalysed by glyceraldehyde 3-phosphate dehydrogenase (phosphorylating): gap (EVS81_02905), EVS81_00420.
4. D-Glyceraldehyde 3-phosphate <=> Glycerone phosphate (R01015, EC 5.3.1.1). Catalysed by triosephosphate isomerase (TIM): EVS81_00875.
5. D-Glyceraldehyde 3-phosphate + Glycerone phosphate => D-Fructose 1,6-bisphosphate. D-Fructose 1,6-bisphosphate <=> Glycerone phosphate + D-Glyceraldehyde 3-phosphate (R01068, EC 4.1.2.13). Catalysed by fructose-bisphosphate aldolase, class II: fbaA (EVS81_05340).
6. D-Fructose 1,6-bisphosphate => D-Fructose 6-phosphate. D-Fructose 1,6-bisphosphate + H2O <=> D-Fructose 6-phosphate + Orthophosphate (R00762, EC 3.1.3.11). Catalysed by fructose-1,6-bisphosphatase II: glpX (EVS81_05335).
7. D-Fructose 6-phosphate + D-Glyceraldehyde 3-phosphate <=> D-Erythrose 4-phosphate + D-Xylulose 5-phosphate (R01067, EC 2.2.1.1). Catalysed by transketolase: EVS81_00915.
8. D-Erythrose 4-phosphate + Glycerone phosphate => Sedoheptulose 1,7-bisphosphate. Sedoheptulose 1,7-bisphosphate <=> Glycerone phosphate + D-Erythrose 4-phosphate (R01829, EC 4.1.2.13). Catalysed by fructose-bisphosphate aldolase, class II: fbaA.
9. From the product of step 7: D-Erythrose 4-phosphate + D-Fructose 6-phosphate => Sedoheptulose 7-phosphate + D-Glyceraldehyde 3-phosphate. Sedoheptulose 7-phosphate + D-Glyceraldehyde 3-phosphate <=> D-Erythrose 4-phosphate + D-Fructose 6-phosphate (R08575, EC 2.2.1.2). Catalysed by transaldolase: tal (EVS81_00910).
10. From the product of step 8: Sedoheptulose 1,7-bisphosphate => Sedoheptulose 7-phosphate. Reaction R01845. No gene is listed for this step.
11. Sedoheptulose 7-phosphate + D-Glyceraldehyde 3-phosphate <=> D-Ribose 5-phosphate + D-Xylulose 5-phosphate (R01641, EC 2.2.1.1). Catalysed by transketolase: EVS81_00915.
12. D-Ribose 5-phosphate <=> D-Ribulose 5-phosphate (R01056, EC 5.3.1.6). Catalysed by ribose 5-phosphate isomerase B: EVS81_01250.
13. From the product of step 11: D-Xylulose 5-phosphate => D-Ribulose 5-phosphate. D-Ribulose 5-phosphate <=> D-Xylulose 5-phosphate (R01529, EC 5.1.3.1). Catalysed by ribulose-phosphate 3-epimerase: rpe (EVS81_14845).
14. D-Ribulose 5-phosphate => D-Ribulose 1,5-bisphosphate. Reaction R01523. No gene is listed for this step.

Further reactions:
* Oxaloacetate => (S)-Malate. (S)-Malate + NAD+ <=> Oxaloacetate + NADH + H+ (R00342, EC 1.1.1.37). Catalysed by malate dehydrogenase: EVS81_02315.
